Nutrient uptake > sulfur assimilation > sulfite detoxification
Cucumis sativus, MapMan bin assignment (MapMan store resource 536)

Identifier: 25.2.2
Parent bin: Nutrient uptake > sulfur assimilation
Child terms with annotated genes: Nutrient uptake > sulfur assimilation > sulfite detoxification > sulfite oxidase (2)

Nutrient uptake > sulfur assimilation > sulfite detoxification > sulfite oxidase (2):
csav3_1g013880, csav3_2g034140
